Organism: Homo sapiens

Predicted complexes listed under this subunit:
[this subunit], MID1IP1 [hu.MAP3]
OAS2, [this subunit], GIMAP8 [hu.MAP2]
[this subunit], ERCC6L [Havugimana2012]
[this subunit], THRSP, MID1IP1 [hu.MAP3]
OAS2, [this subunit], GIMAP8, THRSP, MID1IP1 [hu.MAP3]
ACACB, [this subunit], OR52H1, THRSP, MID1IP1 [hu.MAP3]
ACACB, [this subunit], TSSK4, OR52H1, THRSP, MID1IP1 [hu.MAP3]

Subunit: ACACA